# Biosynthesis of unsaturated fatty acids - Astur gentilis (Northern goshawk)
KEGG pathway agen01040
Organism: Astur gentilis (Northern goshawk) (Eukaryotes > Animals > Birds > Accipitriformes)
Derived from the reference map by orthology, which does not show that the pathway is active here.
Only part of this genome's gene assignments is listed here.
Class: Metabolism > Lipid metabolism

beta-Oxidation, peroxisome, VLCFA (module M00861, complete in this genome):
1) (6Z,9Z,12Z,15Z,18Z,21Z)-Tetracosahexaenoyl-CoA => (2E,6Z,9Z,12Z,15Z,18Z,21Z)-Tetracosaheptaenoyl-CoA. (6Z,9Z,12Z,15Z,18Z,21Z)-Tetracosahexaenoyl-CoA + Oxygen <=> (2E,6Z,9Z,12Z,15Z,18Z,21Z)-Tetracosaheptaenoyl-CoA + Hydrogen peroxide (R07934, EC 1.3.3.6). Catalysed by acyl-CoA oxidase: ACOX3 (126037556), ACOX1 (126044034).
2) (2E,6Z,9Z,12Z,15Z,18Z,21Z)-Tetracosaheptaenoyl-CoA => (3R,6Z,9Z,12Z,15Z,18Z,21Z)-3-Hydroxytetracosahexaenoyl-CoA. (3R,6Z,9Z,12Z,15Z,18Z,21Z)-3-Hydroxytetracosahexaenoyl-CoA <=> (2E,6Z,9Z,12Z,15Z,18Z,21Z)-Tetracosaheptaenoyl-CoA + H2O (R07935, EC 4.2.1.119). Catalysed by (3R)-3-hydroxyacyl-CoA dehydrogenase / 3a,7a,12a-trihydroxy-5b-cholest-24-enoyl-CoA hydratase / enoyl-CoA hydratase 2: HSD17B4 (126036470).
3) (3R,6Z,9Z,12Z,15Z,18Z,21Z)-3-Hydroxytetracosahexaenoyl-CoA => (6Z,9Z,12Z,15Z,18Z,21Z)-3-Oxotetracosahexaenoyl-CoA. (3R,6Z,9Z,12Z,15Z,18Z,21Z)-3-Hydroxytetracosahexaenoyl-CoA + NAD+ <=> (6Z,9Z,12Z,15Z,18Z,21Z)-3-Oxotetracosahexaenoyl-CoA + NADH + H+ (R07936, EC 1.1.1.-). Catalysed by (3R)-3-hydroxyacyl-CoA dehydrogenase / 3a,7a,12a-trihydroxy-5b-cholest-24-enoyl-CoA hydratase / enoyl-CoA hydratase 2: HSD17B4.
4) (6Z,9Z,12Z,15Z,18Z,21Z)-3-Oxotetracosahexaenoyl-CoA => (4Z,7Z,10Z,13Z,16Z,19Z)-Docosahexaenoyl-CoA. (4Z,7Z,10Z,13Z,16Z,19Z)-Docosahexaenoyl-CoA + Acetyl-CoA <=> CoA + (6Z,9Z,12Z,15Z,18Z,21Z)-3-Oxotetracosahexaenoyl-CoA (R07937, EC 2.3.1.16, 2.3.1.176). Catalysed by acetyl-CoA acyltransferase 1: ACAA1 (126037755); sterol carrier protein 2: SCP2 (126042301).
5) New starting compound: (6Z,9Z,12Z,15Z,18Z)-Tetracosapentaenoyl-CoA => (2E,6Z,9Z,12Z,15Z,18Z)-Tetracosahexaenoyl-CoA. (6Z,9Z,12Z,15Z,18Z)-Tetracosapentaenoyl-CoA + Oxygen <=> (2E,6Z,9Z,12Z,15Z,18Z)-Tetracosahexaenoyl-CoA + Hydrogen peroxide (R07950, EC 1.3.3.6). Catalysed by acyl-CoA oxidase: ACOX3, ACOX1.
6) (2E,6Z,9Z,12Z,15Z,18Z)-Tetracosahexaenoyl-CoA => (3R,6Z,9Z,12Z,15Z,18Z)-3-Hydroxytetracosapentaenoyl-CoA. (3R,6Z,9Z,12Z,15Z,18Z)-3-Hydroxytetracosapentaenoyl-CoA <=> (2E,6Z,9Z,12Z,15Z,18Z)-Tetracosahexaenoyl-CoA + H2O (R07951, EC 4.2.1.119). Catalysed by (3R)-3-hydroxyacyl-CoA dehydrogenase / 3a,7a,12a-trihydroxy-5b-cholest-24-enoyl-CoA hydratase / enoyl-CoA hydratase 2: HSD17B4.
7) (3R,6Z,9Z,12Z,15Z,18Z)-3-Hydroxytetracosapentaenoyl-CoA => (6Z,9Z,12Z,15Z,18Z)-3-Oxotetracosapentaenoyl-CoA. (3R,6Z,9Z,12Z,15Z,18Z)-3-Hydroxytetracosapentaenoyl-CoA + NAD+ <=> (6Z,9Z,12Z,15Z,18Z)-3-Oxotetracosapentaenoyl-CoA + NADH + H+ (R07952, EC 1.1.1.-). Catalysed by (3R)-3-hydroxyacyl-CoA dehydrogenase / 3a,7a,12a-trihydroxy-5b-cholest-24-enoyl-CoA hydratase / enoyl-CoA hydratase 2: HSD17B4.
8) (6Z,9Z,12Z,15Z,18Z)-3-Oxotetracosapentaenoyl-CoA => (4Z,7Z,10Z,13Z,16Z)-Docosapentaenoyl-CoA. (4Z,7Z,10Z,13Z,16Z)-Docosapentaenoyl-CoA + Acetyl-CoA <=> CoA + (6Z,9Z,12Z,15Z,18Z)-3-Oxotetracosapentaenoyl-CoA (R07953, EC 2.3.1.16, 2.3.1.176). Catalysed by acetyl-CoA acyltransferase 1: ACAA1; sterol carrier protein 2: SCP2.

Further reactions:
- (4Z,7Z,10Z,13Z,16Z,19Z)-Docosahexaenoyl-CoA => (4Z,7Z,10Z,13Z,16Z,19Z)-Docosahexaenoic acid. (4Z,7Z,10Z,13Z,16Z,19Z)-Docosahexaenoyl-CoA + H2O <=> CoA + (4Z,7Z,10Z,13Z,16Z,19Z)-Docosahexaenoic acid (R08180, EC 3.1.2.2). Catalysed by acyl-coenzyme A thioesterase 1/2/4: DNAL1 (126049172), 126049174, 126049262.
- Palmitoyl-CoA => Hexadecanoic acid. Palmitoyl-CoA + H2O <=> CoA + Hexadecanoic acid (R01274, EC 3.1.2.2). Catalysed by acyl-coenzyme A thioesterase 1/2/4: DNAL1, 126049174, 126049262; acyl-coenzyme A thioesterase 7: ACOT7 (126039955).
- Palmitoyl-CoA => 3-Oxostearoyl-CoA + CO2 + CoA. Malonyl-CoA + Palmitoyl-CoA <=> 3-Oxostearoyl-CoA + CoA + CO2 (R07758, EC 2.3.1.199). Catalysed by elongation of very long chain fatty acids protein 6: ELOVL3 (126042855), ELOVL6 (126044914).
- 3-Oxostearoyl-CoA + NADPH + H+ => NADP+ + 3-Hydroxyoctadecanoyl-CoA. 3-Oxostearoyl-CoA + NADPH + H+ <=> 3-Hydroxyoctadecanoyl-CoA + NADP+ (R07759, EC 1.1.1.330). Catalysed by 17beta-estradiol 17-dehydrogenase / very-long-chain 3-oxoacyl-CoA reductase: HSD17B12 (126049420).
- 3-Hydroxyoctadecanoyl-CoA => (2E)-Octadecenoyl-CoA. 3-Hydroxyoctadecanoyl-CoA <=> (2E)-Octadecenoyl-CoA + H2O (R07760, EC 4.2.1.134). Catalysed by very-long-chain (3R)-3-hydroxyacyl-CoA dehydratase: HACD4 (126036596), HACD1 (126037873), HACD2 (126040152), HACD3 (126044053).
- NADPH + H+ + (2E)-Octadecenoyl-CoA => Stearoyl-CoA. (2E)-Octadecenoyl-CoA + NADPH + H+ <=> Stearoyl-CoA + NADP+ (R07761, EC 1.3.1.93). Catalysed by very-long-chain enoyl-CoA reductase: 126041536, TECR (126042711).
- Stearoyl-CoA => Oleoyl-CoA. Stearoyl-CoA + 2 Ferrocytochrome b5 + Oxygen + 2 H+ <=> Oleoyl-CoA + 2 Ferricytochrome b5 + 2 H2O (R02222, EC 1.14.19.1). Catalysed by stearoyl-CoA desaturase (Delta-9 desaturase): 126043081, 126043082, SCD5 (126044895).
- Oleoyl-CoA => (9Z)-Octadecenoic acid. Oleoyl-CoA + H2O <=> CoA + (9Z)-Octadecenoic acid (R08176, EC 3.1.2.2). Catalysed by acyl-coenzyme A thioesterase 1/2/4: DNAL1, 126049174, 126049262; acyl-coenzyme A thioesterase 7: ACOT7.
- Linoleoyl-CoA => gamma-Linolenoyl-CoA. Linoleoyl-CoA + 2 Ferrocytochrome b5 + Oxygen + 2 H+ <=> gamma-Linolenoyl-CoA + 2 Ferricytochrome b5 + 2 H2O (R03814, EC 1.14.19.3). Catalysed by acyl-CoA 6-desaturase (Delta-6 desaturase): 126046833.
- gamma-Linolenoyl-CoA => (6Z,9Z,12Z)-Octadecatrienoic acid. gamma-Linolenoyl-CoA + H2O <=> CoA + (6Z,9Z,12Z)-Octadecatrienoic acid (R08181, EC 3.1.2.2). Catalysed by acyl-coenzyme A thioesterase 1/2/4: DNAL1, 126049174, 126049262; acyl-coenzyme A thioesterase 7: ACOT7.
- Linoleoyl-CoA => Linoleate. Linoleoyl-CoA + H2O <=> CoA + Linoleate (R08177, EC 3.1.2.2). Catalysed by acyl-coenzyme A thioesterase 1/2/4: DNAL1, 126049174, 126049262; acyl-coenzyme A thioesterase 7: ACOT7.
- (9Z,12Z,15Z)-Octadecatrienoyl-CoA => (6Z,9Z,12Z,15Z)-Octadecatetraenoyl-CoA. (9Z,12Z,15Z)-Octadecatrienoyl-CoA + 2 Ferrocytochrome b5 + Oxygen + 2 H+ <=> (6Z,9Z,12Z,15Z)-Octadecatetraenoyl-CoA + 2 Ferricytochrome b5 + 2 H2O (R07933, EC 1.14.19.3). Catalysed by acyl-CoA 6-desaturase (Delta-6 desaturase): 126046833.
- (9Z,12Z,15Z)-Octadecatrienoyl-CoA => (9Z,12Z,15Z)-Octadecatrienoic acid. (9Z,12Z,15Z)-Octadecatrienoyl-CoA + H2O <=> CoA + (9Z,12Z,15Z)-Octadecatrienoic acid (R08178, EC 3.1.2.2). Catalysed by acyl-coenzyme A thioesterase 1/2/4: DNAL1, 126049174, 126049262; acyl-coenzyme A thioesterase 7: ACOT7.
- Oleoyl-CoA => (6Z,9Z)-Octadecadienoyl-CoA. Oleoyl-CoA + 2 Ferrocytochrome b5 + Oxygen + 2 H+ <=> (6Z,9Z)-Octadecadienoyl-CoA + 2 Ferricytochrome b5 + 2 H2O (R12167, EC 1.14.19.3). Catalysed by acyl-CoA 6-desaturase (Delta-6 desaturase): 126046833.
- Stearoyl-CoA => Octadecanoic acid. Stearoyl-CoA + H2O <=> CoA + Octadecanoic acid (R08174, EC 3.1.2.2). Catalysed by acyl-coenzyme A thioesterase 1/2/4: DNAL1, 126049174, 126049262; acyl-coenzyme A thioesterase 7: ACOT7.
- Eicosanoyl-CoA => Icosanoic acid. Eicosanoyl-CoA + H2O <=> CoA + Icosanoic acid (R08175, EC 3.1.2.2). Catalysed by acyl-coenzyme A thioesterase 1/2/4: DNAL1, 126049174, 126049262.
- (9Z,12Z,15Z,18Z,21Z)-Tetracosapentaenoyl-CoA => (6Z,9Z,12Z,15Z,18Z,21Z)-Tetracosahexaenoyl-CoA. (9Z,12Z,15Z,18Z,21Z)-Tetracosapentaenoyl-CoA + 2 Ferrocytochrome b5 + Oxygen + 2 H+ <=> (6Z,9Z,12Z,15Z,18Z,21Z)-Tetracosahexaenoyl-CoA + 2 Ferricytochrome b5 + 2 H2O (R11110, EC 1.14.19.3). Catalysed by acyl-CoA 6-desaturase (Delta-6 desaturase): 126046833.
- (9Z,12Z,15Z,18Z)-Tetracosatetraenoyl-CoA => (6Z,9Z,12Z,15Z,18Z)-Tetracosapentaenoyl-CoA. (9Z,12Z,15Z,18Z)-Tetracosatetraenoyl-CoA + 2 Ferrocytochrome b5 + Oxygen + 2 H+ <=> (6Z,9Z,12Z,15Z,18Z)-Tetracosapentaenoyl-CoA + 2 Ferricytochrome b5 + 2 H2O (R11111, EC 1.14.19.3). Catalysed by acyl-CoA 6-desaturase (Delta-6 desaturase): 126046833.
- Icosenoyl-CoA => (8Z,11Z)-Icosadienoyl-CoA. Icosenoyl-CoA + 2 Ferrocytochrome b5 + Oxygen + 2 H+ <=> (8Z,11Z)-Icosadienoyl-CoA + 2 Ferricytochrome b5 + 2 H2O (R12168, EC 1.14.19.3). Catalysed by acyl-CoA 6-desaturase (Delta-6 desaturase): 126046833.
- (8Z,11Z)-Icosadienoyl-CoA => (5Z,8Z,11Z)-Icosatrienoyl-CoA. (8Z,11Z)-Icosadienoyl-CoA + 2 Ferrocytochrome b5 + Oxygen + 2 H+ <=> (5Z,8Z,11Z)-Icosatrienoyl-CoA + 2 Ferricytochrome b5 + 2 H2O (R12169, EC 1.14.19.44). Catalysed by acyl-CoA (8-3)-desaturase (Delta-5 desaturase): 126047207, 126047208, 126047316.
- (11Z,14Z,17Z)-Icosatrienoyl-CoA => (8Z,11Z,14Z,17Z)-Icosatetraenoyl-CoA. (11Z,14Z,17Z)-Icosatrienoyl-CoA + 2 Ferrocytochrome b5 + Oxygen + 2 H+ <=> (8Z,11Z,14Z,17Z)-Icosatetraenoyl-CoA + 2 Ferricytochrome b5 + 2 H2O (R12170, EC 1.14.19.3). Catalysed by acyl-CoA 6-desaturase (Delta-6 desaturase): 126046833.
- (8Z,11Z,14Z,17Z)-Icosatetraenoyl-CoA => (5Z,8Z,11Z,14Z,17Z)-Icosapentaenoyl-CoA. (8Z,11Z,14Z,17Z)-Icosatetraenoyl-CoA + 2 Ferrocytochrome b5 + Oxygen + 2 H+ <=> (5Z,8Z,11Z,14Z,17Z)-Icosapentaenoyl-CoA + 2 Ferricytochrome b5 + 2 H2O (R11060, EC 1.14.19.44). Catalysed by acyl-CoA (8-3)-desaturase (Delta-5 desaturase): 126047207, 126047208, 126047316.
- (5Z,8Z,11Z,14Z,17Z)-Icosapentaenoyl-CoA => (5Z,8Z,11Z,14Z,17Z)-Icosapentaenoic acid. (5Z,8Z,11Z,14Z,17Z)-Icosapentaenoyl-CoA + H2O <=> CoA + (5Z,8Z,11Z,14Z,17Z)-Icosapentaenoic acid (R08179, EC 3.1.2.2). Catalysed by acyl-coenzyme A thioesterase 1/2/4: DNAL1, 126049174, 126049262.
- (11Z,14Z)-Icosadienoyl-CoA => 8,11,14-Eicosatrienoyl-CoA. (11Z,14Z)-Icosadienoyl-CoA + 2 Ferrocytochrome b5 + Oxygen + 2 H+ <=> 8,11,14-Eicosatrienoyl-CoA + 2 Ferricytochrome b5 + 2 H2O (R12171, EC 1.14.19.3). Catalysed by acyl-CoA 6-desaturase (Delta-6 desaturase): 126046833.
- 8,11,14-Eicosatrienoyl-CoA => Dihomo-gamma-linolenate. 8,11,14-Eicosatrienoyl-CoA + H2O <=> CoA + Dihomo-gamma-linolenate (R08182, EC 3.1.2.2). Catalysed by acyl-coenzyme A thioesterase 1/2/4: DNAL1, 126049174, 126049262.
- 8,11,14-Eicosatrienoyl-CoA => Arachidonyl-CoA. 8,11,14-Eicosatrienoyl-CoA + 2 Ferrocytochrome b5 + Oxygen + 2 H+ <=> Arachidonyl-CoA + 2 Ferricytochrome b5 + 2 H2O (R11059, EC 1.14.19.44). Catalysed by acyl-CoA (8-3)-desaturase (Delta-5 desaturase): 126047207, 126047208, 126047316.
- Arachidonyl-CoA => Arachidonate. Arachidonyl-CoA + H2O <=> CoA + Arachidonate (R08183, EC 3.1.2.2). Catalysed by acyl-coenzyme A thioesterase 1/2/4: DNAL1, 126049174, 126049262.
- Palmitoyl-CoA => Sapienoyl-CoA. Palmitoyl-CoA + 2 Ferrocytochrome b5 + Oxygen + 2 H+ <=> Sapienoyl-CoA + 2 Ferricytochrome b5 + 2 H2O (R12172, EC 1.14.19.3). Catalysed by acyl-CoA 6-desaturase (Delta-6 desaturase): 126046833.
- Palmitoyl-CoA => Palmitoleoyl-CoA. Palmitoyl-CoA + 2 Ferrocytochrome b5 + Oxygen + 2 H+ <=> Palmitoleoyl-CoA + 2 Ferricytochrome b5 + 2 H2O (R12173, EC 1.14.19.1). Catalysed by stearoyl-CoA desaturase (Delta-9 desaturase): 126043081, 126043082, SCD5.

Other genes on the map:
- 126046987: acyl-coenzyme A amino acid N-acyltransferase 2-like isoform X1 [K00659; EC 2.3.1.65, 3.1.2.27, 3.1.2.2]
- ELOVL2 (126048707): elongation of very long chain fatty acids protein 2 [K10205; EC 2.3.1.199]
- ELOVL5 (126046685): elongation of very long chain fatty acids protein 5 [K10244; EC 2.3.1.199]
- ELOVL1 (126041508): elongation of very long chain fatty acids protein 1 [K10247; EC 2.3.1.199]
- ELOVL4 (126046126): elongation of very long chain fatty acids protein 4 [K10249; EC 2.3.1.199]
- 126047606: elongation of very long chain fatty acids protein 4-like isoform X1 [K10249; EC 2.3.1.199]
- 126035368: elongation of very long chain fatty acids protein 7-like [K10250; EC 2.3.1.199]
- ELOVL7 (126036070): elongation of very long chain fatty acids protein 7 [K10250; EC 2.3.1.199]

Modules complete in this genome:
- Fatty acid elongation in endoplasmic reticulum (M00415)
- beta-Oxidation, peroxisome, VLCFA (M00861)
